# Hormone signaling - Macaca thibetana thibetana (Pere David's macaque)
KEGG pathway mthb04081
Organism: Macaca thibetana thibetana (Pere David's macaque) (Eukaryotes > Animals > Mammals > Primates)
Genes are placed on KEGG's reference pathway by orthology. The organism may not use every step.
Class: Environmental Information Processing > Signaling molecules and interaction

Interactions and regulation (reference wiring, genes placed by orthology)
Key: -> activation, -| inhibition, => induced expression, =| repressed expression, --- binding, -+- dissociation, ..> indirect effect, -/- lost interaction, ... state change.
TRH -> TRHR
TRHR -> GNAQ group (GNAQ, GNA11, GNA14, GNA15, GNB1, GNB2, GNB3, GNB4, GNB5, GNG2, GNG3, GNG4, GNG5, GNG7, GNG8, GNG10, GNG11, GNG12, GNG14, GNG13, GNGT1, GNGT2, 126935723 [GNG5], 126951422 [GNG5], 126955333 [GNG5])
GNAQ group -> PLCB3 group (PLCB3, PLCB2, PLCB1, PLCB4)
NPPA -> NPR1; NPR3
NPR1 -> 3',5'-Cyclic GMP
3',5'-Cyclic GMP -> PRKG1/PRKG2
NPR3 -> GNAI3 group (GNAI3, GNAI2, GNAI1, GNAO1, GNB1, GNB2, GNB3, GNB4, GNB5, GNG2, GNG3, GNG4, GNG5, GNG7, GNG8, GNG10, GNG11, GNG12, GNG14, GNG13, GNGT1, GNGT2, 126935723 [GNG5], 126951422 [GNG5], 126955333 [GNG5])
GNAI3 group -| ADCY1 group (ADCY1, ADCY2, ADCY3, ADCY4, ADCY5, ADCY6, ADCY7, ADCY8, ADCY9)
ADCY1 group -> 3',5'-Cyclic AMP
3',5'-Cyclic AMP -> PRKACG/PRKACA/PRKACB
Urodilatin -> NPR3; NPR1
GHRH -> GHRHR
GHRHR -> GNB1 group (GNB1, GNB2, GNB3, GNB4, GNB5, GNG2, GNG3, GNG4, GNG5, GNG7, GNG8, GNG10, GNG11, GNG12, GNG14, GNG13, GNGT1, GNGT2, 126929358 [GNAS], 126929369 [GNAS], 126935723 [GNG5], 126951422 [GNG5], 126955333 [GNG5])
GNB1 group -> ADCY1 group
SST -> SSTR1 group (SSTR1, SSTR2, SSTR3, SSTR4, SSTR5)
SSTR1 group -> GNAI3 group
GNRH1/126929412 [GNRH] -> GNRHR/126932485 [GNRHR]
GNRHR/126932485 [GNRHR] -> GNAQ group; GNB1 group
CRH group (CRH, UCN, UCN2, UCN3) -> CRHR1/CRHR2
CRHR1/CRHR2 -> GNAQ group; GNAI3 group; GNB1 group
NPPB -> NPR1; NPR3
NPPC -> NPR2; NPR3
NPR2 -> 3',5'-Cyclic GMP
L-Noradrenaline/L-Adrenaline -> ADRA1A/ADRA1B/ADRA1D; ADRA2A/ADRA2B/ADRA2C; ADRB1/ADRB2/ADRB3
ADRB1/ADRB2/ADRB3 -> GNB1 group; GNAI3 group
ADRA2A/ADRA2B/ADRA2C -> GNAI3 group
ADRA1A/ADRA1B/ADRA1D -> GNAQ group
HCRT -> HCRTR1/HCRTR2
HCRTR1/HCRTR2 -> GNAQ group; GNB1 group
PRLH -> PRLHR
PRLHR -> GNAQ group; GNAI3 group
AGT -> AGTR1; AGTR2
AGTR2 -> GNAI3 group
GNAI3 group -> NOS1
AGTR1 -> GNAQ group
HAMP -| SLC40A1
Dopamine -> DRD1/DRD5; DRD2/DRD3/DRD4; the complex of DRD1 + DRD2
DRD2/DRD3/DRD4 -> GNAI3 group
DRD1/DRD5 -> GNB1 group
DRD1 -> GNAQ group
DRD1 --- DRD2
PMCH -> MCHR1/MCHR2
MCHR1/MCHR2 -> GNAQ group; GNAI3 group
OXT -> OXTR
OXTR -> GNAQ group
AVP -> AVPR1A/AVPR1B; AVPR2
AVPR2 -> GNAQ group
AVPR1A/AVPR1B -> GNB1 group
IGF1/IGF2 -> IGF1R
IGF1R -> IRS1/IRS2/IRS4
IRS1/IRS2/IRS4 -> PIK3CA group (PIK3CA, PIK3CB, PIK3CD, PIK3R2, PIK3R1, PIK3R3)
INS -> INSR
INSR -> IRS1/IRS2/IRS4
GCG -> GCGR
GCGR -> GNB1 group; GNAQ group
PENK/PDYN/PNOC -> OPRD1 group (OPRD1, OPRK1, OPRM1, OPRL1)
OPRD1 group -> GNAQ group; GNAI3 group
TSHB/CGA -> TSHR
TSHR -> GNB1 group; GNAQ group
126939474 [GH] group (126939474 [GH], 126939475 [GH], 126939476 [GH], 126939559 [GH], 126939561 [GH], 126939562 [GH], 126939566 [GH]) -> GHR
GHR -> JAK2
JAK2 -> STAT5B/126938428 [STAT5A]
beta-Endorphin -> OPRD1 group
IAPP -> CALCR/RAMP2/RAMP3
CALCR/RAMP2/RAMP3 -> GNB1 group
EPO -> EPOR
EPOR -> JAK2
GHRL -> GHSR
GHSR -> GNB1 group; GNAQ group
FSHB/CGA -> FSHR
FSHR -> GNB1 group
3',5'-Cyclic AMP -> RAPGEF3/RAPGEF4
LHB/CGA -> LHCGR
LHCGR -> GNB1 group; GNAQ group
alpha-Melanotropin/beta-Melanotropin/gamma-Melanotropin -> MC2R/MC3R/MC4R
MC2R/MC3R/MC4R -> GNB1 group; GNAI3 group; GNAQ group
Corticotropin -> MC2R/MC3R/MC4R
GAST -> CCKBR
CCKBR -> GNAQ group; GNA12 group (GNA12, GNA13, GNB1, GNB2, GNB3, GNB4, GNB5, GNG2, GNG3, GNG4, GNG5, GNG7, GNG8, GNG10, GNG11, GNG12, GNG14, GNG13, GNGT1, GNGT2, 126935723 [GNG5], 126951422 [GNG5], 126955333 [GNG5])
GNA12 group -> RHOA
GIP -> GIPR
GIPR -> GNB1 group
GUCY2C -> 3',5'-Cyclic GMP
CCKAR/CCKBR -> GNAQ group; GNA12 group
PRL -> PRLR
PRLR -> JAK2
JAK2 -> STAT3/STAT5B/126938428 [STAT5A]
Triiodothyronine -> THRA/THRB
VIP -> VIPR1
VIPR1 -> GNB1 group; GNAI3 group; GNAQ group
Glucagon-like peptide 1 -> GLP1R
GLP1R -> GNB1 group; GNAQ group
CALCB/126936608 [CALC] -> CALCR
CALCR -> GNB1 group; GNAI3 group; GNAQ group
Triiodothyronine -> ITGAV/ITGB3
ITGAV/ITGB3 -> PLCB3 group; SRC
Thyroxine -> ITGAV/ITGB3
Calcitonin gene-related peptide 1/Calcitonin gene-related peptide 2 -> CALCR
MLN -> MLNR
AMH -> AMHR2
AMHR2 -> SMAD1/SMAD5/SMAD9
AMHR2 --- ACVR1/BMPR1A/BMPR1B
SMAD1/SMAD5/SMAD9 -> SMAD4
Estradiol-17beta -> ESR1/ESR2; GPER1
GPER1 -> GNB1 group
ESR1/ESR2 -> SRC
SRC -> PIK3CA group
PTH -> PTH1R
PTH1R -> GNAQ group; GNB1 group
PTHLH -> PTH1R
ADIPOQ -> ADIPOR2/ADIPOR1
ADIPOR2/ADIPOR1 -> APPL1
APPL1 -> STK11
LEP -> LEPR
LEPR -> JAK2
THPO -> MPL
MPL -> JAK2

Genes
PIK3CA (126947557): phosphatidylinositol 4,5-bisphosphate 3-kinase catalytic subunit alpha isoform [K00922; EC 2.7.1.153]
PIK3CB (126948170): phosphatidylinositol 4,5-bisphosphate 3-kinase catalytic subunit beta isoform [K00922; EC 2.7.1.153]
PIK3CD (126952893): phosphatidylinositol 4,5-bisphosphate 3-kinase catalytic subunit delta isoform isoform X1 [K00922; EC 2.7.1.153]
DIO1 (126962453): type I thyroxine 5'-deiodinase [K01562; EC 1.21.99.4]
PIK3R2 (126942202): phosphatidylinositol 3-kinase regulatory subunit beta isoform X1 [K02649]
PIK3R1 (126956531): phosphatidylinositol 3-kinase regulatory subunit alpha isoform X1 [K02649]
PIK3R3 (126961422): phosphatidylinositol 3-kinase regulatory subunit gamma isoform X1 [K02649]
ADRA1A (126961780): adrenergic receptor alpha-1A [K04135]
ADRA1B (126957210): adrenergic receptor alpha-1B [K04136]
ADRA1D (126929119): adrenergic receptor alpha-1D [K04137]
ADRA2A (126962832): alpha-2A adrenergic receptor [K04138]
ADRA2B (126934304): alpha-2B adrenergic receptor [K04139]
ADRA2C (126955499): alpha-2C adrenergic receptor [K04140]
ADRB1 (126962130): adrenergic receptor beta-1 [K04141]
ADRB2 (126956786): adrenergic receptor beta-2 [K04142]
ADRB3 (126961210): adrenergic receptor beta-3 [K04143]
DRD1 (126956339): dopamine receptor D1 [K04144]
DRD2 (126935923): dopamine receptor D2 [K04145]
DRD3 (126949262): dopamine receptor D3 [K04146]
DRD4 (126935840): dopamine receptor D4 [K04147]
AGTR1 (126947490): type-1 angiotensin II receptor [K04166]
AGTR2 (126946623): angiotensin II receptor type 2 [K04167]
CCKAR (126954810): cholecystokinin A receptor [K04194]
CCKBR (126935078): cholecystokinin B receptor [K04195]
MC2R (126941109): melanocortin 2 receptor [K04200]
MC3R (126929156): melanocortin 3 receptor [K04201]
MC4R (126941399): melanocortin 4 receptor [K04202]
OPRD1 (126957734): delta-type opioid receptor [K04213]
OPRK1 (126961419): kappa-type opioid receptor [K04214]
OPRM1 (126952347): mu-type opioid receptor [K04215]
OPRL1 (126929665): nociceptin receptor [K04216]
SSTR1 (126959610): somatostatin receptor 1 [K04217]
SSTR2 (126939912): somatostatin receptor 2 [K04218]
SSTR3 (126963731): somatostatin receptor 3 [K04219]
SSTR4 (126929300): somatostatin receptor 4 [K04220]
SSTR5 (126944851): somatostatin receptor 5 [K04221]
AVPR1A (126930864): arginine vasopressin receptor 1A [K04226]
AVPR1B (126939067): arginine vasopressin receptor 1B [K04227]
AVPR2 (126945474): vasopressin V2 receptor isoform X1 [K04228]
OXTR (126947698): oxytocin receptor [K04229]
HCRTR1 (126958470): hypocretin (orexin) receptor 1 [K04238]
HCRTR2 (126953391): hypocretin (orexin) receptor 2 [K04239]
GPER1 (126950568): G-protein coupled estrogen receptor 1 [K04246]
FSHR (126934244): follicle stimulating hormone receptor [K04247]
LHCGR (126934261): lutropin-choriogonadotropic hormone receptor [K04248]
TSHR (126958121): thyrotropin receptor [K04249]
126932485: gonadotropin-releasing hormone II receptor [K04280]
GNRHR (126954524): gonadotropin-releasing hormone receptor isoform X1 [K04280]
TRHR (126961236): thyrotropin-releasing hormone receptor [K04282]
GHSR (126948357): growth hormone secretagogue receptor [K04284]
PRLHR (126962672): prolactin releasing hormone receptor [K04314]
MCHR1 (126963608): melanin-concentrating hormone receptor 1 [K04320]
PRKACG (126937647): cAMP-dependent protein kinase catalytic subunit gamma [K04345; EC 2.7.11.11]
PRKACA (126942437): cAMP-dependent protein kinase catalytic subunit alpha isoform X1 [K04345; EC 2.7.11.11]
PRKACB (126963591): cAMP-dependent protein kinase catalytic subunit beta isoform X1 [K04345; EC 2.7.11.11]
GNA12 (126951492): guanine nucleotide-binding protein subunit alpha-12 [K04346]
GNG12 (126939573): guanine nucleotide-binding protein G(I)/G(S)/G(O) subunit gamma-12 [K04347]
GNG14 (126942836): guanine nucleotide-binding protein G(I)/G(S)/G(O) subunit gamma-12 [K04347]
RAPGEF4 (126932480): rap guanine nucleotide exchange factor 4 isoform X1 [K04351]
JAK2 (126937558): Janus kinase 2 [K04447; EC 2.7.10.2]
SMAD4 (126941313): mothers against decapentaplegic homolog 4 [K04501]
RHOA (126948741): transforming protein RhoA [K04513]
INS (126935873): insulin isoform X1 [K04526]
INSR (126942469): insulin receptor isoform X1 [K04527; EC 2.7.10.1]
GNAO1 (126943869): guanine nucleotide-binding protein G(o) subunit alpha [K04534]
GNB1 (126952008): guanine nucleotide-binding protein G(I)/G(S)/G(T) subunit beta-1 [K04536]
GNB2 (126950415): guanine nucleotide-binding protein G(I)/G(S)/G(T) subunit beta-2 [K04537]
GNB4 (126947562): guanine nucleotide-binding protein subunit beta-4 [K04538]
GNB5 (126959042): guanine nucleotide-binding protein subunit beta-5 [K04539]
GNG3 (126935530): guanine nucleotide-binding protein G(I)/G(S)/G(O) subunit gamma-3 [K04540]
GNG4 (126942604): guanine nucleotide-binding protein G(I)/G(S)/G(O) subunit gamma-4 [K04541]
126935723: guanine nucleotide-binding protein G(I)/G(S)/G(O) subunit gamma-5 [K04542]
126951422: guanine nucleotide-binding protein G(I)/G(S)/G(O) subunit gamma-5 [K04542]
126955333: guanine nucleotide-binding protein G(I)/G(S)/G(O) subunit gamma-5 [K04542]
GNG5 (126963646): guanine nucleotide-binding protein G(I)/G(S)/G(O) subunit gamma-5 [K04542]
GNG7 (126942881): guanine nucleotide-binding protein G(I)/G(S)/G(O) subunit gamma-7 [K04543]
GNG8 (126943523): guanine nucleotide-binding protein G(I)/G(S)/G(O) subunit gamma-8 [K04544]
GNG10 (126937751): guanine nucleotide-binding protein G(I)/G(S)/G(O) subunit gamma-10 [K04545]
GNG11 (126949943): guanine nucleotide-binding protein G(I)/G(S)/G(O) subunit gamma-11 [K04546]
GNG13 (126944893): guanine nucleotide-binding protein G(I)/G(S)/G(O) subunit gamma-13 [K04547]
GNGT1 (126949942): guanine nucleotide-binding protein G(T) subunit gamma-T1 [K04548]
GNGT2 (126939894): guanine nucleotide-binding protein G(I)/G(S)/G(O) subunit gamma-T2 [K04549]
CALCR (126951313): calcitonin receptor [K04576]
CRHR1 (126938927): corticotropin releasing hormone receptor 1 [K04578]
CRHR2 (126950088): corticotropin releasing hormone receptor 2 [K04579]
GIPR (126943472): gastric inhibitory polypeptide receptor [K04580]
GLP1R (126952761): glucagon-like peptide 1 receptor [K04581]
GCGR (126939102): glucagon receptor [K04583]
GHRHR (126950074): growth hormone releasing hormone receptor [K04584]
PTH1R (126948582): parathyroid hormone receptor 1 [K04585]
VIPR1 (126948520): vasoactive intestinal peptide receptor 1 [K04589]
GNAI3 (126929846): guanine nucleotide-binding protein G(i) subunit alpha [K04630]
GNAI2 (126948709): guanine nucleotide-binding protein G(i) subunit alpha [K04630]
GNAI1 (126949885): guanine nucleotide-binding protein G(i) subunit alpha [K04630]
126929358: guanine nucleotide-binding protein G(s) subunit alpha [K04632]
126929369: guanine nucleotide-binding protein G(s) subunit alpha [K04632]
GNAQ (126937577): guanine nucleotide-binding protein G(q) subunit alpha [K04634]
GNA11 (126942698): guanine nucleotide-binding protein subunit alpha-11 [K04635]
GNA14 (126937553): guanine nucleotide-binding protein subunit alpha-14 [K04636]
GNA15 (126942682): guanine nucleotide-binding protein subunit alpha-15 [K04637]
GNA13 (126938356): guanine nucleotide-binding protein subunit alpha-13 [K04639]
AMH (126942588): muellerian-inhibiting factor [K04665]
AMHR2 (126931108): anti-mullerian hormone receptor type-2 [K04672; EC 2.7.11.30]
BMPR1A (126962610): bone morphogenetic protein receptor type-1A isoform X1 [K04673; EC 2.7.11.30]
ACVR1 (126932660): activin receptor type-1 [K04675; EC 2.7.11.30]
SMAD1 (126955322): mothers against decapentaplegic homolog 1 [K04676]
STAT3 (126938424): signal transducer and activator of transcription 3 [K04692]
MCHR2 (126952002): melanin-concentrating hormone receptor 2 [K05054]
LEPR (126936950): leptin receptor isoform X1 [K05062]
EPOR (126942618): erythropoietin receptor [K05079]
GHR (126956470): growth hormone receptor [K05080]
PRLR (126956686): prolactin receptor [K05081]
MPL (126961183): thrombopoietin receptor [K05082]
IGF1R (126959327): insulin-like growth factor 1 receptor isoform X1 [K05087; EC 2.7.10.1]
POMC (126933667): pro-opiomelanocortin [K05228]
PMCH (126931782): pro-MCH [K05229]
SST (126948044): somatostatin [K05237]
AVP (126929414): vasopressin-neurophysin 2-copeptin [K05242]
OXT (126929416): oxytocin-neurophysin 1 [K05243]
HCRT (126938305): orexin [K05246]
FSHB (126934706): follitropin subunit beta [K05250]
TSHB (126930833): thyrotropin subunit beta [K05251]
126929412: progonadoliberin-2 isoform X1 [K05252]
GNRH1 (126961497): progonadoliberin-1 [K05252]
TRH (126949146): thyrotropin releasing hormone isoform X1 [K05253]
GHRL (126949077): appetite-regulating hormone [K05254]
CRH (126961526): corticoliberin [K05256]
UCN2 (126948759): urocortin-2 [K05257]
UCN3 (126962117): urocortin-3 isoform X1 [K05257]
GIP (126939891): gastric inhibitory polypeptide [K05258]
GCG (126932949): pro-glucagon [K05259]
GHRH (126964328): somatoliberin isoform X1 [K05260]
PTH (126936254): parathyroid hormone isoform X1 [K05261]
VIP (126953945): VIP peptides isoform X1 [K05264]
MLN (126953364): promotilin [K05265]
MLNR (126940437): motilin receptor [K05266]
PRLH (126932622): prolactin-releasing peptide [K05269]
LEP (126949785): LOW QUALITY PROTEIN: leptin [K05424]
EPO (126950416): erythropoietin isoform X1 [K05437]
126939474: growth hormone variant [K05438]
126939475: growth hormone variant-like [K05438]
126939476: LOW QUALITY PROTEIN: somatotropin-like [K05438]
126939559: somatotropin isoform X1 [K05438]
126939561: somatotropin-like [K05438]
126939562: somatotropin-like isoform X1 [K05438]
126939566: growth hormone variant-like [K05438]
PRL (126953311): prolactin isoform X1 [K05439]
IGF1 (126931779): insulin-like growth factor I isoform X1 [K05459]
THRA (126938505): thyroid hormone receptor alpha [K05547]
SRC (126964210): proto-oncogene tyrosine-protein kinase Src isoform X1 [K05704; EC 2.7.10.2]
DRD5 (126955497): dopamine receptor D5 [K05840]
PLCB3 (126935554): 1-phosphatidylinositol 4,5-bisphosphate phosphodiesterase beta-3 [K05858; EC 3.1.4.11]
PLCB2 (126959796): 1-phosphatidylinositol 4,5-bisphosphate phosphodiesterase beta-2 isoform X1 [K05858; EC 3.1.4.11]
PLCB1 (126964414): 1-phosphatidylinositol 4,5-bisphosphate phosphodiesterase beta-1 isoform X1 [K05858; EC 3.1.4.11]
PLCB4 (126964415): 1-phosphatidylinositol 4,5-bisphosphate phosphodiesterase beta-4 isoform X1 [K05858; EC 3.1.4.11]
ITGAV (126933042): integrin alpha-V isoform X1 [K06487]
ITGB3 (126939509): integrin beta-3 [K06493]
THPO (126948437): thrombopoietin isoform X1 [K06854]
IRS2 (126940155): insulin receptor substrate 2 [K07187]
ADIPOQ (126946388): adiponectin isoform X1 [K07296]
ADIPOR2 (126930243): adiponectin receptor [K07297]
ADIPOR1 (126939158): adiponectin receptor [K07297]
STK11 (126942954): serine/threonine-protein kinase 11 [K07298; EC 2.7.11.1]
PRKG1 (126963251): cGMP-dependent protein kinase 1 [K07376; EC 2.7.11.12]
GNB3 (126930448): guanine nucleotide-binding protein G(I)/G(S)/G(T) subunit beta-3 [K07825]
GNG2 (126958548): guanine nucleotide-binding protein G(I)/G(S)/G(O) subunit gamma-2 [K07826]
RAPGEF3 (126930152): Rap guanine nucleotide exchange factor 3 [K08014]
IAPP (126930530): islet amyloid polypeptide [K08039]
ADCY1 (126950155): adenylate cyclase 1 [K08041; EC 4.6.1.1]
ADCY2 (126956053): adenylate cyclase 2 [K08042; EC 4.6.1.1]
ADCY3 (126933644): adenylate cyclase 3 [K08043; EC 4.6.1.1]
ADCY4 (126958798): adenylate cyclase 4 [K08044; EC 4.6.1.1]
ADCY5 (126949094): adenylate cyclase 5 [K08045; EC 4.6.1.1]
ADCY6 (126930150): adenylate cyclase 6 [K08046; EC 4.6.1.1]
ADCY7 (126944901): adenylate cyclase 7 [K08047; EC 4.6.1.1]
ADCY8 (126961343): adenylate cyclase 8 [K08048; EC 4.6.1.1]
ADCY9 (126944580): adenylate cyclase 9 [K08049; EC 4.6.1.1]
SLC16A10 (126953592): monocarboxylate transporter 10 [K08187]
SLC16A2 (126946228): monocarboxylate transporter 8 [K08231]
THRB (126948088): thyroid hormone receptor beta [K08362]
RAMP2 (126938556): receptor activity modifying protein 2 [K08448]
RAMP3 (126950188): receptor activity modifying protein 3 [K08449]
LHB (126943607): lutropin subunit beta [K08521]
CGA (126951979): glycoprotein hormones alpha chain [K08522]
ESR1 (126952370): estrogen receptor isoform X1 [K08550]
ESR2 (126959022): estrogen receptor beta isoform X1 [K08551]
APPL1 (126948801): DCC-interacting protein 13-alpha isoform X1 [K08733]
SLCO1C1 (126930506): solute carrier organic anion transporter family member 1C1 isoform X1 [K08747]
AGT (126942065): angiotensinogen isoform X1 [K09821]
126938428: signal transducer and activator of transcription 5A [K11223]
STAT5B (126938430): signal transducer and activator of transcription 5B [K11224]
GUCY2C (126931301): guanylyl cyclase C [K12320; EC 4.6.1.2]
NPR1 (126933142): atrial natriuretic peptide receptor 1 isoform X1 [K12323; EC 4.6.1.2]
NPR2 (126938027): atrial natriuretic peptide receptor 2 isoform X1 [K12324; EC 4.6.1.2]
NPR3 (126956687): atrial natriuretic peptide clearance receptor [K12325]
126936608: calcitonin gene-related peptide 1 isoform X1 [K12332]
CALCB (126936609): calcitonin gene-related peptide 2 [K12332]
NPPA (126953662): natriuretic peptides A isoform X1 [K12334]
NPPB (126953707): natriuretic peptides B [K12335]
NPPC (126932399): C-type natriuretic peptide [K12336]
NOS1 (126930595): nitric-oxide synthase, brain [K13240; EC 1.14.13.39]
BMPR1B (126955376): bone morphogenetic protein receptor type-1B isoform X1 [K13578; EC 2.7.11.30]
GAST (126938610): gastrin [K13768]
IGF2 (126935883): insulin-like growth factor II [K13769]
SLC40A1 (126932755): solute carrier family 40 member 1 isoform X1 [K14685]
HEPHL1 (126936281): hephaestin [K14735; EC 1.16.3.1]
HEPH (126946482): hephaestin [K14735; EC 1.16.3.1]
PDYN (126929103): proenkephalin-B [K15840]
IRS1 (126932885): insulin receptor substrate 1 [K16172]
SMAD5 (126955991): mothers against decapentaplegic homolog 5 [K16790]
SMAD9 (126940303): mothers against decapentaplegic homolog 9 [K16791]
IRS4 (126945702): insulin receptor substrate 4 [K17446]
DIO2 (126957933): type II thyroxine 5'-deiodinase [K17904; EC 1.21.99.4]
PENK (126961731): proenkephalin-A [K18832]
PRKG2 (126954542): cGMP-dependent protein kinase 2 [K19477; EC 2.7.11.12]
PTHLH (126930079): parathyroid hormone-related protein [K22608]
HAMP (126941944): hepcidin [K23106]
UCN (126933758): urocortin [K23142]
PNOC (126961804): prepronociceptin isoform X1 [K25696]
